7-cyano-7-deazaguanine biosynthesis in Prochlorococcus marinus str. MIT 9313

Class: Purine metabolism. Proteins placed by automatic annotation (unreviewed entries).

Member: 6-carboxytetrahydropterin synthase (EC 4.1.2.50). Genes: PMT_0450 (Q7TV29), PMT_0164 (Q7V903)
  7,8-dihydroneopterin 3'-triphosphate + H2O = 6-carboxy-5,6,7,8-tetrahydropterin + triphosphate + acetaldehyde + 2 H(+) [RHEA:27966]
Member: 7-carboxy-7-deazaguanine synthase (EC 4.3.99.3). Genes: queE (PMT_2220, Q7V3W7)
  6-carboxy-5,6,7,8-tetrahydropterin + H(+) = 7-carboxy-7-carbaguanine + NH4(+) [RHEA:27974]
